L-threonine biosynthesis in Gordonia effusa NBRC 100432

Class: Amino-acid biosynthesis. Proteins placed by automatic annotation (unreviewed entries).

Sub-pathway: L-threonine from L-aspartate
Step 1 of 5: aspartate kinase (EC 2.7.2.4). Genes: ask (GOEFS_069_00090, H0R1D2)
  L-aspartate + ATP = 4-phospho-L-aspartate + ADP [RHEA:23776]
Step 2 of 5: aspartate-semialdehyde dehydrogenase (EC 1.2.1.11). Genes: asd (GOEFS_069_00080, H0R1D1)
  L-aspartate 4-semialdehyde + phosphate + NADP(+) = 4-phospho-L-aspartate + NADPH + H(+) [RHEA:24284]
Step 3 of 5: homoserine dehydrogenase (EC 1.1.1.3). Genes: hom (GOEFS_017_00310, H0QVR4)
  L-homoserine + NAD(+) = L-aspartate 4-semialdehyde + NADH + H(+) [RHEA:15757]
  L-homoserine + NADP(+) = L-aspartate 4-semialdehyde + NADPH + H(+) [RHEA:15761]
Step 4 of 5: homoserine kinase (EC 2.7.1.39). Genes: thrB (GOEFS_017_00290, H0QVR2)
  L-homoserine + ATP = O-phospho-L-homoserine + ADP + H(+) [RHEA:13985]
Step 5 of 5: threonine synthase (EC 4.2.3.1). Genes: thrC (GOEFS_017_00300, H0QVR3)
  O-phospho-L-homoserine + H2O = L-threonine + phosphate [RHEA:10840]
